One subsystem of AGORA2 Bacteroides faecis ERR2221133, a genome-scale metabolic model of Bacteroides faecis ERR2221133, version 2.01: 133 reactions and 99 genes.

reaction | equation | compartment | EC | gene rule | PMID
Demand for ATP, Cytosolic | ATP + Water → ADP + proton + hydrogenphosphate | cytosol | - | - | -
DNA replication | → DNA replication | cytosol | - | ERR2221133.contigs.RAST.CDS.580 and ERR2221133.contigs.RAST.CDS.3921 and ERR2221133.contigs.RAST.CDS.1428 and unknown gene and (ERR2221133.contigs.RAST.CDS.3876 or ERR2221133.contigs.RAST.CDS.1634) and unknown gene and ERR2221133.contigs.RAST.CDS.1043 and ERR2221133.contigs.RAST.CDS.1480 and unknown genes and ERR2221133.contigs.RAST.CDS.3910 and ERR2221133.contigs.RAST.CDS.3915 and ERR2221133.contigs.RAST.CDS.253 and ERR2221133.contigs.RAST.CDS.523 and ERR2221133.contigs.RAST.CDS.4295 and ERR2221133.contigs.RAST.CDS.202 and unknown genes and ERR2221133.contigs.RAST.CDS.3510 and ERR2221133.contigs.RAST.CDS.783 and ERR2221133.contigs.RAST.CDS.2064 and (ERR2221133.contigs.RAST.CDS.4286 or ERR2221133.contigs.RAST.CDS.4090) and unknown gene | -
Protein biosynthesis | → Protein biosynthesis | cytosol | - | ERR2221133.contigs.RAST.CDS.1500 and ERR2221133.contigs.RAST.CDS.1521 and ERR2221133.contigs.RAST.CDS.1505 and ERR2221133.contigs.RAST.CDS.3939 and ERR2221133.contigs.RAST.CDS.4033 and ERR2221133.contigs.RAST.CDS.3158 and ERR2221133.contigs.RAST.CDS.1533 and ERR2221133.contigs.RAST.CDS.3998 and ERR2221133.contigs.RAST.CDS.3938 and ERR2221133.contigs.RAST.CDS.2935 and ERR2221133.contigs.RAST.CDS.4368 and ERR2221133.contigs.RAST.CDS.4410 and ERR2221133.contigs.RAST.CDS.1531 and ERR2221133.contigs.RAST.CDS.3893 and ERR2221133.contigs.RAST.CDS.1532 and ERR2221133.contigs.RAST.CDS.1512 and ERR2221133.contigs.RAST.CDS.1526 and ERR2221133.contigs.RAST.CDS.651 and ERR2221133.contigs.RAST.CDS.3774 and ERR2221133.contigs.RAST.CDS.4856 and unknown gene and ERR2221133.contigs.RAST.CDS.4369 and ERR2221133.contigs.RAST.CDS.1518 and ERR2221133.contigs.RAST.CDS.649 and ERR2221133.contigs.RAST.CDS.1525 and ERR2221133.contigs.RAST.CDS.3038 and ERR2221133.contigs.RAST.CDS.4035 and ERR2221133.contigs.RAST.CDS.1523 and unknown genes and ERR2221133.contigs.RAST.CDS.53 and ERR2221133.contigs.RAST.CDS.295 and ERR2221133.contigs.RAST.CDS.1504 and ERR2221133.contigs.RAST.CDS.1517 and ERR2221133.contigs.RAST.CDS.488 and ERR2221133.contigs.RAST.CDS.4102 and unknown gene and ERR2221133.contigs.RAST.CDS.1534 and ERR2221133.contigs.RAST.CDS.1507 and ERR2221133.contigs.RAST.CDS.3160 and ERR2221133.contigs.RAST.CDS.1508 and ERR2221133.contigs.RAST.CDS.780 and unknown gene and ERR2221133.contigs.RAST.CDS.2602 and ERR2221133.contigs.RAST.CDS.1524 and ERR2221133.contigs.RAST.CDS.1913 and ERR2221133.contigs.RAST.CDS.1498 and ERR2221133.contigs.RAST.CDS.4031 and ERR2221133.contigs.RAST.CDS.1516 and ERR2221133.contigs.RAST.CDS.1510 and ERR2221133.contigs.RAST.CDS.2134 and ERR2221133.contigs.RAST.CDS.2250 and ERR2221133.contigs.RAST.CDS.2352 and ERR2221133.contigs.RAST.CDS.1519 and ERR2221133.contigs.RAST.CDS.1509 and ERR2221133.contigs.RAST.CDS.1514 and ERR2221133.contigs.RAST.CDS.650 and unknown gene and ERR2221133.contigs.RAST.CDS.4370 and ERR2221133.contigs.RAST.CDS.1520 and ERR2221133.contigs.RAST.CDS.4710 and (ERR2221133.contigs.RAST.CDS.4338 or ERR2221133.contigs.RAST.CDS.3476) and ERR2221133.contigs.RAST.CDS.1771 and ERR2221133.contigs.RAST.CDS.4020 and ERR2221133.contigs.RAST.CDS.1513 and ERR2221133.contigs.RAST.CDS.1536 and ERR2221133.contigs.RAST.CDS.1484 and ERR2221133.contigs.RAST.CDS.1511 and ERR2221133.contigs.RAST.CDS.4034 and ERR2221133.contigs.RAST.CDS.3396 and ERR2221133.contigs.RAST.CDS.3161 and ERR2221133.contigs.RAST.CDS.1522 and ERR2221133.contigs.RAST.CDS.1527 and ERR2221133.contigs.RAST.CDS.1499 and ERR2221133.contigs.RAST.CDS.1515 and ERR2221133.contigs.RAST.CDS.1491 and ERR2221133.contigs.RAST.CDS.4263 | -
RNA transcription | → RNA transcription | cytosol | - | unknown gene and ERR2221133.contigs.RAST.CDS.1501 and ERR2221133.contigs.RAST.CDS.219 and unknown genes and ERR2221133.contigs.RAST.CDS.1535 and ERR2221133.contigs.RAST.CDS.1567 and ERR2221133.contigs.RAST.CDS.1904 and unknown gene and ERR2221133.contigs.RAST.CDS.2253 and ERR2221133.contigs.RAST.CDS.1502 and ERR2221133.contigs.RAST.CDS.3649 and ERR2221133.contigs.RAST.CDS.3914 | -
Boundary reactions, cytosol, leaves the system: 4-Hydroxy-benzyl alcohol; 5-deoxyribose.
Boundary reactions, extracellular space, both ways: (S)-propane-1,2-diol; meso-2,6-Diaminoheptanedioate; 4-Aminobenzoate; Acetate; Adenine; Adenosine; Adenosylcobalamin; L-alanine; L-arabinose; Arabinotriose; L-arginine; Arsenobetaine; L-asparagine; L-aspartate; Biotin; benzoate; Benzamide; calcium(2+); Cob(I)alamin; Cob(II)alamin; Cadmium; cellobiose; cholesterol; Citrate; Chloride; Carbon dioxide; Co2+; chromate; crotonobetaine; Cu2+; L-cysteine; Cytidine; 2-deoxyadenosine; Deoxycytidine; Deoxyguanosine; Deoxyinosine; Deoxyuridine; Fe2+; Fe3+; Folate; Formate; Fumarate; galactitol; D-Galacturonate; gamma-butyrobetaine; D-glucose; D-glucuronate; L-glutamine; L-glutamate; Glycine; glycine betaine; Glycerol; Guanosine; Oxidized glutathione; Guanine; proton; Hydrogen; Water; Hg2+; L-histidine; Hypoxanthine; L-isoleucine; Indole; Inosine; Isobutyrate, 2-Methylpropanoate; Isocaproate; Isovalerate, 3-Methylbutanoate; potassium; D-lactate; L-lactate; Lactose; L-leucine; L-lysine; Maltose; D-Mannose; mannotriose (beta-1,4); L-methionine; magnesium; Mn2+; Menaquinone 8; Sodium; Nicotinate; Nicotinamide; Ammonium; Nitrate; O2; octadecanoate (n-C18:0); Ornithine; Orotate; Lead; L-phenylalanine; Protoheme; hydrogenphosphate; (R)-Pantothenate; Propionate; Diphosphate; L-proline; Putrescine; Pyridoxamine; Pyridoxal; Pyridoxal 5-phosphate; Pyridoxine; Pyruvate; Raffinose; Riboflavin; L-Rhamnose; L-serine; Siroheme; sulfate; Spermidine; Stachyose; Succinate; Sucrose; Thiamin; L-threonine; Thymidine; L-tryptophan; tetradecanoate (n-C14:0); L-tyrosine; uracil; Urea; Uridine; L-valine; Xanthine; aldehydo-D-xylose; Zinc.
Boundary reactions, cytosol, both ways: Produced biomass.

Genes: ERR2221133.contigs.RAST.CDS.580, ERR2221133.contigs.RAST.CDS.3921, ERR2221133.contigs.RAST.CDS.1428, ERR2221133.contigs.RAST.CDS.3876, ERR2221133.contigs.RAST.CDS.1634, ERR2221133.contigs.RAST.CDS.1043, ERR2221133.contigs.RAST.CDS.1480, ERR2221133.contigs.RAST.CDS.3910, ERR2221133.contigs.RAST.CDS.3915, ERR2221133.contigs.RAST.CDS.253, ERR2221133.contigs.RAST.CDS.523, ERR2221133.contigs.RAST.CDS.4295, ERR2221133.contigs.RAST.CDS.202, ERR2221133.contigs.RAST.CDS.3510, ERR2221133.contigs.RAST.CDS.783, ERR2221133.contigs.RAST.CDS.2064, ERR2221133.contigs.RAST.CDS.4286, ERR2221133.contigs.RAST.CDS.4090, ERR2221133.contigs.RAST.CDS.1500, ERR2221133.contigs.RAST.CDS.1521, ERR2221133.contigs.RAST.CDS.1505, ERR2221133.contigs.RAST.CDS.3939, ERR2221133.contigs.RAST.CDS.4033, ERR2221133.contigs.RAST.CDS.3158, ERR2221133.contigs.RAST.CDS.1533, ERR2221133.contigs.RAST.CDS.3998, ERR2221133.contigs.RAST.CDS.3938, ERR2221133.contigs.RAST.CDS.2935, ERR2221133.contigs.RAST.CDS.4368, ERR2221133.contigs.RAST.CDS.4410, ERR2221133.contigs.RAST.CDS.1531, ERR2221133.contigs.RAST.CDS.3893, ERR2221133.contigs.RAST.CDS.1532, ERR2221133.contigs.RAST.CDS.1512, ERR2221133.contigs.RAST.CDS.1526, ERR2221133.contigs.RAST.CDS.651, ERR2221133.contigs.RAST.CDS.3774, ERR2221133.contigs.RAST.CDS.4856, ERR2221133.contigs.RAST.CDS.4369, ERR2221133.contigs.RAST.CDS.1518, ERR2221133.contigs.RAST.CDS.649, ERR2221133.contigs.RAST.CDS.1525, ERR2221133.contigs.RAST.CDS.3038, ERR2221133.contigs.RAST.CDS.4035, ERR2221133.contigs.RAST.CDS.1523, ERR2221133.contigs.RAST.CDS.53, ERR2221133.contigs.RAST.CDS.295, ERR2221133.contigs.RAST.CDS.1504, ERR2221133.contigs.RAST.CDS.1517, ERR2221133.contigs.RAST.CDS.488, ERR2221133.contigs.RAST.CDS.4102, ERR2221133.contigs.RAST.CDS.1534, ERR2221133.contigs.RAST.CDS.1507, ERR2221133.contigs.RAST.CDS.3160, ERR2221133.contigs.RAST.CDS.1508, ERR2221133.contigs.RAST.CDS.780, ERR2221133.contigs.RAST.CDS.2602, ERR2221133.contigs.RAST.CDS.1524, ERR2221133.contigs.RAST.CDS.1913, ERR2221133.contigs.RAST.CDS.1498, ERR2221133.contigs.RAST.CDS.4031, ERR2221133.contigs.RAST.CDS.1516, ERR2221133.contigs.RAST.CDS.1510, ERR2221133.contigs.RAST.CDS.2134, ERR2221133.contigs.RAST.CDS.2250, ERR2221133.contigs.RAST.CDS.2352, ERR2221133.contigs.RAST.CDS.1519, ERR2221133.contigs.RAST.CDS.1509, ERR2221133.contigs.RAST.CDS.1514, ERR2221133.contigs.RAST.CDS.650, ERR2221133.contigs.RAST.CDS.4370, ERR2221133.contigs.RAST.CDS.1520, ERR2221133.contigs.RAST.CDS.4710, ERR2221133.contigs.RAST.CDS.4338, ERR2221133.contigs.RAST.CDS.3476, ERR2221133.contigs.RAST.CDS.1771, ERR2221133.contigs.RAST.CDS.4020, ERR2221133.contigs.RAST.CDS.1513, ERR2221133.contigs.RAST.CDS.1536, ERR2221133.contigs.RAST.CDS.1484, ERR2221133.contigs.RAST.CDS.1511, ERR2221133.contigs.RAST.CDS.4034, ERR2221133.contigs.RAST.CDS.3396, ERR2221133.contigs.RAST.CDS.3161, ERR2221133.contigs.RAST.CDS.1522, ERR2221133.contigs.RAST.CDS.1527, ERR2221133.contigs.RAST.CDS.1499, ERR2221133.contigs.RAST.CDS.1515, ERR2221133.contigs.RAST.CDS.1491, ERR2221133.contigs.RAST.CDS.4263, ERR2221133.contigs.RAST.CDS.1501, ERR2221133.contigs.RAST.CDS.219, ERR2221133.contigs.RAST.CDS.1535, ERR2221133.contigs.RAST.CDS.1567, ERR2221133.contigs.RAST.CDS.1904, ERR2221133.contigs.RAST.CDS.2253, ERR2221133.contigs.RAST.CDS.1502, ERR2221133.contigs.RAST.CDS.3649, ERR2221133.contigs.RAST.CDS.3914

Subsystem: Exchange/demand reaction